# Teichoic acid biosynthesis - Furfurilactobacillus cerevisiae
KEGG pathway fcq00552
Organism: Furfurilactobacillus cerevisiae (Prokaryotes > Bacteria > Bacilli > Furfurilactobacillus)
Projected from a reference pathway through KEGG orthologs, so not all of it need apply to this organism.
Only part of this genome's gene assignments is listed here.
Class: Metabolism > Glycan biosynthesis and metabolism

Teichoic acids (TAs) are a class of cell surface glycopolymers found in the cell wall of Gram-positive bacteria. They are anionic polymers consisting of glycerol phosphate (GroP) or ribitol phosphate (RboP) repeat units linked by phosphodiester bonds. There are two types of teichoic acids: wall teichoic acid (WTA), which is attached to peptidoglycan by a disaccharide linkage unit, and lipoteichoic acid (LTA), which is attached to the plasma membrane by the Glc-DAG anchor. The repat units of both WTA and LTA may further be modified by glycosyl residues and/or D-alanine esters, generating structural variations.

## Reactions
D-Alanine + (DAG)1 (Glc)2 (GlcNAc)1 (Gro)2 (*)1 (P)2 => (Ala)1 (DAG)1 (Glc)2 (GlcNAc)1 (Gro)2 (*)1 (P)2. ATP + D-Alanine + G13185 <=> AMP + Diphosphate + G13186 (R12812, EC 6.1.1.13). Catalysed by D-alanine--poly(phosphoribitol) ligase subunit 1: dltA (ABUE36_09480).
D-Alanine + (DAG)1 (Gal)2 (Glc)1 (Gro)2 (*)1 (P)2 => (Ala)1 (DAG)1 (Gal)2 (Glc)1 (Gro)2 (*)1 (P)2. ATP + D-Alanine + G13192 <=> AMP + Diphosphate + G13193 (R12904, EC 6.1.1.13). Catalysed by D-alanine--poly(phosphoribitol) ligase subunit 1: dltA.
D-Alanine + alpha-Glycosylated WTA => (Ala)1 (Glc)1 (GlcNAc)1 (Gro)2 (ManNAc)1 (*)1 (P)2 (PP-Und)1. ATP + D-Alanine + alpha-Glycosylated WTA <=> AMP + Diphosphate + G13180 (R12863, EC 6.1.1.13). Catalysed by D-alanine--poly(phosphoribitol) ligase subunit 1: dltA.
D-Alanine + beta-Glycosylated WTA => (Ala)1 (Glc)1 (GlcNAc)1 (Gro)1 (ManNAc)1 (Rib-ol)2 (*)1 (P)3 (PP-Und)1. ATP + D-Alanine + beta-Glycosylated WTA <=> AMP + Diphosphate + G13171 (R12867, EC 6.1.1.13). Catalysed by D-alanine--poly(phosphoribitol) ligase subunit 1: dltA.
D-Alanine + alpha-O-GlcNAcylated WTA => (Ala)1 (GlcNAc)2 (Gro)2 (ManNAc)1 (Rib-ol)1 (*)1 (P)3 (PP-Und)1. ATP + D-Alanine + alpha-O-GlcNAcylated WTA <=> AMP + Diphosphate + G13175 (R12871, EC 6.1.1.13). Catalysed by D-alanine--poly(phosphoribitol) ligase subunit 1: dltA.
D-Alanine + beta-O-GlcNAcylated WTA => (Ala)1 (GlcNAc)2 (Gro)2 (ManNAc)1 (Rib-ol)1 (*)1 (P)3 (PP-Und)1. ATP + D-Alanine + beta-O-GlcNAcylated WTA <=> AMP + Diphosphate + G13177 (R12873, EC 6.1.1.13). Catalysed by D-alanine--poly(phosphoribitol) ligase subunit 1: dltA.
D-Alanine + (GlcNAc)2 (Gro)2 (ManNAc)1 (Rib-ol)1 (*)1 (P)3 (PP-Und)1 => (Ala)1 (GlcNAc)2 (Gro)2 (ManNAc)1 (Rib-ol)1 (*)1 (P)3 (PP-Und)1. ATP + D-Alanine + G13178 <=> AMP + Diphosphate + G13179 (R12875, EC 6.1.1.13). Catalysed by D-alanine--poly(phosphoribitol) ligase subunit 1: dltA.
